L-threonine biosynthesis in Polaribacter vadi

Class: Amino-acid biosynthesis. Proteins placed by automatic annotation (unreviewed entries).

Sub-pathway: L-threonine from L-aspartate
Step 1 of 5: aspartate kinase (EC 2.7.2.4). Genes: LPB3_12800 (A0A1B8TTL6)
  L-aspartate + ATP = 4-phospho-L-aspartate + ADP [RHEA:23776]
Step 1 of 5: aspartate kinase (EC 2.7.2.4); homoserine dehydrogenase (EC 1.1.1.3). Genes: LPB3_15355 (A0A1B8TRA1), LPB3_00145 (A0A1B8U3K3)
  L-aspartate + ATP = 4-phospho-L-aspartate + ADP [RHEA:23776]
  L-homoserine + NAD(+) = L-aspartate 4-semialdehyde + NADH + H(+) [RHEA:15757]
  L-homoserine + NADP(+) = L-aspartate 4-semialdehyde + NADPH + H(+) [RHEA:15761]
Step 2 of 5: aspartate-semialdehyde dehydrogenase (EC 1.2.1.11). Genes: asd (LPB3_01535, A0A1B8U2N9)
  L-aspartate 4-semialdehyde + phosphate + NADP(+) = 4-phospho-L-aspartate + NADPH + H(+) [RHEA:24284]
Step 4 of 5: homoserine kinase (EC 2.7.1.39). Genes: thrB (LPB3_00140, A0A1B8U3I7)
  L-homoserine + ATP = O-phospho-L-homoserine + ADP + H(+) [RHEA:13985]
Step 5 of 5: threonine synthase (EC 4.2.3.1). Genes: LPB3_00135 (A0A1B8U3K8)
  O-phospho-L-homoserine + H2O = L-threonine + phosphate [RHEA:10840]
